RNA biosynthesis > transcriptional regulation > B3  transcription factor superfamily > transcription factor (RAV/NGATHA)
Glycine max, MapMan bin assignment (PLAZA 5.0)

Identifier: 15.5.5.3
Parent bin: RNA biosynthesis > transcriptional regulation > B3  transcription factor superfamily

Genes assigned to this bin (13):
- LOC100778733 (B3 domain-containing protein Os03g0120900)
- LOC100781153 (B3 domain-containing protein At2g36080)
- LOC100781424 (B3 domain-containing transcription factor NGA2)
- LOC100781489 (B3 domain-containing transcription factor NGA1)
- LOC100789009 (AP2/ERF and B3 domain-containing transcription repressor RAV2)
- LOC100795470 (B3 domain-containing protein At2g36080)
- LOC100801107 (AP2/ERF and B3 domain-containing transcription repressor TEM1)
- LOC100802734 (B3 domain-containing protein At2g36080)
- LOC100812161 (B3 domain-containing transcription factor NGA1)
- LOC100818164 (B3 domain-containing protein At2g36080)
- LOC102660503 (AP2/ERF and B3 domain-containing transcription factor At1g50680)
- RAV (RAV-like DNA-binding protein)
- RAV1 (AP2/ERF transcription factor family protein RAV1)
